EMBL GEMs Mycoplasma imitans ATCC 51306: Membrane Lipid Metabolism
Organism: Mycoplasma imitans ATCC 51306
12 reactions.
The model file names no subsystems; reactions are grouped by the subsystem or pathway that their identifiers have in BiGG, VMH, KEGG or MetaCyc, so a group may be only a fragment of its pathway.

- 3-Oxooctadecanoyl-CoA + CoA ⇌ Acetyl-CoA + Palmitoyl-CoA (n-C16:0CoA) in the cytosol. Acetyl-CoA acyltransferase (hexadecanoyl-CoA), (r), no gene assigned.
- 2 Acetyl-CoA ⇌ Acetoacetyl-CoA + CoA in the cytosol. Acetyl-CoA C-acetyltransferase (EC 2.3.1.9), no gene assigned.
- Acetyl-CoA + Tetradecanoyl-CoA (n-C14:0CoA) ⇌ 3-Oxohexadecanoyl-CoA + CoA in the cytosol. Acetyl-CoA C-acyltransferase (tetradecanoyl-CoA) (r) (EC 2.3.1.9), no gene assigned.
- 3-Oxohexadecanoyl-CoA + H+ + NADH ⇌ (S)-3-Hydroxyhexadecanoyl-CoA + NAD+ in the cytosol. 3-hydroxyacyl-CoA dehydrogenase (3-oxohexadecanoyl-CoA) (EC 1.1.1.35), no gene assigned.
- (S)-3-Hydroxyhexadecanoyl-CoA ⇌ H2O + Trans-Hexadec-2-enoyl-CoA in the cytosol. 3-hydroxyacyl-CoA dehydratase (3-hydroxyhexadecanoyl-CoA) (EC 4.2.1.74), no gene assigned.
- Hexadecenoyl-CoA (n-C16:1CoA) ⇌ Trans-Hexadec-2-enoyl-CoA in the cytosol. 3-cis-2-trans-enoyl-CoA isomerase (EC 5.3.3.8), no gene assigned.
- Acetyl-CoA + ATP + Bicarbonate → ADP + H+ + Malonyl-CoA + Phosphate in the cytosol. Acetyl-CoA carboxylase (EC 6.4.1.2), no gene assigned.
- Acyl carrier protein + Malonyl-CoA ⇌ CoA + Malonyl-[acyl-carrier protein] in the cytosol. Malonyl-CoA-ACP transacylase (EC 2.3.1.86), no gene assigned.
- Acetyl-CoA + H+ + Malonyl-[acyl-carrier protein] → Acetoacetyl-ACP + CO2 + CoA in the cytosol. Beta-ketoacyl-ACP synthase (2) (EC 2.3.1.180), no gene assigned.
- Octadecenoyl-CoA (n-C18:1CoA) ⇌ Trans-Octadec-2-enoyl-CoA in the cytosol. 3-cis-2-trans-enoyl-CoA isomerase (EC 5.3.3.8), no gene assigned.
- (S)-3-Hydroxyoctadecanoyl-CoA ⇌ H2O + Trans-Octadec-2-enoyl-CoA in the cytosol. 3-hydroxyacyl-CoA dehydratase (3-hydroxyoctadecanoyl-CoA) (EC 4.2.1.134), no gene assigned.
- 3-Oxooctadecanoyl-CoA + H+ + NADH ⇌ (S)-3-Hydroxyoctadecanoyl-CoA + NAD+ in the cytosol. 3-hydroxyacyl-CoA dehydrogenase (3-oxooctadecanoyl-CoA), peroxisomal (EC 1.1.1.35), no gene assigned.